Pathway: Fructose and mannose metabolism - Ephemeroptericola cinctiostellae
KEGG pathway hyf00051
Organism: Ephemeroptericola cinctiostellae (Prokaryotes > Bacteria > Betaproteobacteria > Ephemeroptericola)
Projected from a reference pathway through KEGG orthologs, so not all of it need apply to this organism.
Class: Metabolism > Carbohydrate metabolism

## GDP-Man biosynthesis, Man => GDP-Man (module M01015, complete in this genome)
(1) D-Mannose => D-Mannose 6-phosphate. ATP + D-Mannose <=> ADP + D-Mannose 6-phosphate (R01326, EC 2.7.1.1). Catalysed by hexokinase: DTO96_102043.
(2) D-Mannose 6-phosphate <=> D-Mannose 1-phosphate (R01818, EC 5.4.2.8). Catalysed by phosphomannomutase: glmM_1 (DTO96_100939); phosphomannomutase / phosphoglucomutase: algC (DTO96_100563).
(3) D-Mannose 1-phosphate => GDP-mannose. GTP + D-Mannose 1-phosphate <=> Diphosphate + GDP-mannose (R00885, EC 2.7.7.13). Catalysed by mannose-1-phosphate guanylyltransferase / mannose-6-phosphate isomerase: algA (DTO96_100943).

## GDP-6-deoxy-Tal biosynthesis, GDP-Man => GDP-6-deoxy-Tal (module M01019, complete in this genome)
(1) GDP-mannose => GDP-4-dehydro-6-deoxy-D-mannose. GDP-mannose <=> GDP-4-dehydro-6-deoxy-D-mannose + H2O (R00888, EC 4.2.1.47). Catalysed by GDPmannose 4,6-dehydratase: gmd (DTO96_100938).
(2) GDP-4-dehydro-6-deoxy-D-mannose => GDP-6-deoxy-D-talose. GDP-6-deoxy-D-talose + NAD+ <=> GDP-4-dehydro-6-deoxy-D-mannose + NADH + H+ (R03396, EC 1.1.1.135). Catalysed by GDP-6-deoxy-D-talose 4-dehydrogenase: tld (DTO96_100937). Alternatively: GDP-6-deoxy-D-talose + NADP+ <=> GDP-4-dehydro-6-deoxy-D-mannose + NADPH + H+ (R03398, EC 1.1.1.135). Catalysed by GDP-6-deoxy-D-talose 4-dehydrogenase: tld.

## Further reactions
  D-Fructose 6-phosphate <=> D-Mannose 6-phosphate. D-Mannose 6-phosphate <=> D-Fructose 6-phosphate (R00772, EC 5.3.1.8). Catalysed by mannose-1-phosphate guanylyltransferase / mannose-6-phosphate isomerase: algA.
  D-Fructose => D-Fructose 6-phosphate. ATP + D-Fructose <=> ADP + D-Fructose 6-phosphate (R00760, EC 2.7.1.1). Catalysed by hexokinase: DTO96_102043.
  D-Fructose 6-phosphate => D-Fructose 1,6-bisphosphate. ATP + D-Fructose 6-phosphate <=> ADP + D-Fructose 1,6-bisphosphate (R00756, EC 2.7.1.11). Catalysed by 6-phosphofructokinase 1: pfkA (DTO96_101467).
  D-Fructose 1,6-bisphosphate => D-Fructose 6-phosphate. D-Fructose 1,6-bisphosphate + H2O <=> D-Fructose 6-phosphate + Orthophosphate (R00762, EC 3.1.3.11). Catalysed by fructose-1,6-bisphosphatase I: fbp (DTO96_102044).
  D-Fructose 1,6-bisphosphate <=> D-Glyceraldehyde 3-phosphate. D-Fructose 1,6-bisphosphate <=> Glycerone phosphate + D-Glyceraldehyde 3-phosphate (R01068, EC 4.1.2.13). Catalysed by fructose-bisphosphate aldolase, class II: fbaA (DTO96_102257).
  D-Glyceraldehyde 3-phosphate <=> Glycerone phosphate (R01015, EC 5.3.1.1). Catalysed by triosephosphate isomerase (TIM): tpiA (DTO96_100069).
  D-Fructose 1-phosphate <=> Glycerone phosphate + D-Glyceraldehyde (R02568, EC 4.1.2.13). Catalysed by fructose-bisphosphate aldolase, class II: fbaA.
  D-Mannose => D-Mannose 6-phosphate. Protein N(pi)-phospho-L-histidine + D-Mannose <=> Protein histidine + D-Mannose 6-phosphate (R02630, EC 2.7.1.191). Catalysed by mannose PTS system EIIA component: manX (DTO96_102486).
  alpha-L-Fucopyranose <=> beta-L-Fucopyranose (R10764, EC 5.1.3.29). Catalysed by L-fucose mutarotase: fucU (DTO96_101639).
  Mannitol <=> D-Fructose. Mannitol + NAD+ <=> D-Fructose + NADH + H+ (R00868, EC 1.1.1.11). Catalysed by D-arabinitol 4-dehydrogenase: por (DTO96_101050).

## Modules complete in this genome
  GDP-Man biosynthesis, Man => GDP-Man (M01015)
  GDP-Man biosynthesis, Fru-6P => GDP-Man (M01000)
  GDP-6-deoxy-Tal biosynthesis, GDP-Man => GDP-6-deoxy-Tal (M01019)
